Organism: Fusarium oligoseptatum. Proteins placed by automatic annotation (unreviewed entries).

Other members. Genes: CEP52_010403 (A0A428T8M5), CEP52_005554 (A0A428TXG2), CEP52_004809 (A0A428U1L5)

Pathway: xylan degradation (glycan degradation) in Fusarium oligoseptatum.
